EMBL GEMs Sulfurihydrogenibium yellowstonense SS 5: Glycine, serine, alanine, and threonine metabolism
Organism: Sulfurihydrogenibium yellowstonense SS 5
3 reactions and 2 genes.
The model file names no subsystems; reactions are grouped by the subsystem or pathway that their identifiers have in BiGG, VMH, KEGG or MetaCyc, so a group may be only a fragment of its pathway.

1. HSDx, EC 1.1.1.3
   L-Homoserine + NAD+ ⇌ L-Aspartate 4-semialdehyde + H+ + NADH  (cytosol)
   Genes: WP_007547853.1

2. L-allo-Threonine Aldolase (THRA2i), EC 4.1.2.5
   L-Allo-threonine → Acetaldehyde + Glycine  (cytosol)
   Genes: WP_007547034.1

3. Threonine aldolase (THRAi), EC 4.1.2.5
   L-Threonine → Acetaldehyde + Glycine  (cytosol)
   Genes: WP_007547034.1

Genes: WP_007547853.1, WP_007547034.1